Pathway: Alcoholic liver disease - Petaurus breviceps papuanus (sugar glider)
KEGG pathway pbrv04936
Organism: Petaurus breviceps papuanus (sugar glider) (Eukaryotes > Animals > Mammals > other Metatheria)
Genes are placed on KEGG's reference pathway by orthology. The organism may not use every step.
Class: Human Diseases > Endocrine and metabolic disease

## Interactions and regulation (reference wiring, genes placed by orthology)
- C2 activates C3.
- C3 activates C3AR1.
- C3AR1 indirectly activates NFKB1/RELA.
- NFKB1/RELA has lost its interaction with NFKBIA.
- NFKB1/RELA induces expression of TNF, IL1B, IL6, IL12A/IL12B and 138164129 [IL8].
- 138149984 [C4] activates C3.
- C5 activates C5AR1.
- C5AR1 indirectly activates NFKB1/RELA.
- CD14 activates TLR4.
- TLR4 activates the complex of MYD88 + TIRAP.
- Ethanol activates C1QC.
- Ethanol indirectly activates IL17A.
- IL17A activates the complex of IL17RA + IL17RC.
- The complex of IL17RA + IL17RC indirectly activates NFKBIA.
- The complex of LY96 + TLR4 activates TICAM1.
- TICAM1 activates the complex of TRAF3 + TRAF6.
- MYD88 activates the complex of IRAK1 + IRAK4.
- The complex of IRAK1 + IRAK4 activates TRAF6.
- TRAF6 activates the complex of TAB1 + TAB2.
- The complex of TAB1 + TAB2 activates CHUK/IKBKB/IKBKG by phosphorylation.
- CHUK/IKBKB/IKBKG phosphorylates NFKBIA.
- TRAF3 activates the complex of TBK1 + IKBKE.
- The complex of TBK1 + IKBKE activates IRF3 by phosphorylation.
- IRF3 induces expression of 138161236 [IFNA] and 138161237 [IFNB].
- NFKB1/RELA induces expression of CXCL2/138169458 [CXCL1_2_3].
- FASLG activates FAS.
- FAS activates FADD.
- FADD activates CASP8.
- CASP8 activates CASP3/138167367 [CASP3].
- TNF activates TNFRSF1A.
- TNFRSF1A activates the complex of FADD + TRADD and the complex of RIPK1 + TRADD.
- TNFRSF1A indirectly activates SREBF1.
- The complex of FADD + TRADD activates CASP8.
- The complex of RIPK1 + TRADD activates the complex of TAB3 + TAB2.
- The complex of TAB3 + TAB2 activates CHUK/IKBKB/IKBKG by phosphorylation.
- SREBF1 indirectly activates SREBF1.
- SREBF1 induces expression of FASN, ACACA, SCD/SCD5 and LPIN3/LPIN2.
- TRA2A/TRA2B activates LPIN3/LPIN2.
- LPIN3/LPIN2 activates the complex of PPARA + PPARGC1A.
- LPIN3/LPIN2 inhibits SREBF1.
- The complex of PPARA + PPARGC1A induces expression of CPT1A, ACADVL/138157913 [ACADVL], ACADM, ACOX3/ACOX1 and FABP1.
- ADIPOQ activates ADIPOR1/ADIPOR2.
- ADIPOR1/ADIPOR2 indirectly activates Calcium cation.
- Calcium cation activates CAMKK2.
- CAMKK2 activates PRKAA1 group (PRKAA1, PRKAB1, PRKAB2, PRKAG3, PRKAG2, PRKAG1, 138164938 [PRKAA], 138165307 [PRKAA]) by phosphorylation.
- PRKAA1 group activates PPARGC1A and MLYCD by phosphorylation.
- PRKAA1 group inhibits ACACB and ACACA by phosphorylation.
- PRKAA1 group activates NAD+.
- PRKAA1 group indirectly inhibits SREBF1.
- NAD+ activates SIRT1.
- Ethanol indirectly inhibits ADIPOR1/ADIPOR2 and PRKAA1 group.
- Ethanol activates NOX4.
- NOX4 activates Reactive oxygen species.
- Reactive oxygen species inhibits AKT3/AKT2/AKT1.
- Reactive oxygen species activates MAP3K5, MAP2K3/MAP2K6 and MAP3K14.
- MAP3K5 activates MAP2K4/MAP2K7.
- MAP2K4/MAP2K7 activates MAPK8/MAPK9/MAPK10 by phosphorylation.
- AKT3/AKT2/AKT1 activates CTNNB1 by phosphorylation.
- AKT3/AKT2/AKT1 inhibits GSK3B by phosphorylation.
- GSK3B inhibits CTNNB1 by phosphorylation.
- CTNNB1 activates TCF7 group (TCF7, TCF7L1, TCF7L2, LEF1).
- TCF7 group induces expression of CCND1.
- MAP2K3/MAP2K6 activates MAPK14 group (MAPK14, MAPK13, MAPK11, MAPK12).
- MAP3K14 activates CHUK/IKBKB/IKBKG.
- NFKBIA has lost its interaction with RELA/NFKB1.
- Acetaldehyde indirectly inhibits PRKAA1 group.
- Malonyl-CoA inhibits CPT1A/CPT1C/138176358 [CPT1B].
- Reactive oxygen species indirectly inhibits PRKAA1 group.

## Genes
- 138165868: S-(hydroxymethyl)glutathione dehydrogenase / alcohol dehydrogenase [K00121; EC 1.1.1.284, 1.1.1.1]
- ALDH2 (138156549): aldehyde dehydrogenase (NAD+) [K00128; EC 1.2.1.3]
- ALDH1B1 (138159168): aldehyde dehydrogenase (NAD+) [K00128; EC 1.2.1.3]
- ALDH3A2 (138162443): aldehyde dehydrogenase (NAD+) [K00128; EC 1.2.1.3]
- ALDH16A1 (138173336): aldehyde dehydrogenase (NAD+) [K00128; EC 1.2.1.3]
- ALDH9A1 (138166217): aldehyde dehydrogenase family 9 member A1 [K00149; EC 1.2.1.47, 1.2.1.3]
- ACOX3 (138147983): acyl-CoA oxidase [K00232; EC 1.3.3.6]
- ACOX1 (138152494): acyl-CoA oxidase [K00232; EC 1.3.3.6]
- ACADM (138172447): acyl-CoA dehydrogenase [K00249; EC 1.3.8.7]
- SCD (138148575): stearoyl-CoA desaturase (Delta-9 desaturase) [K00507; EC 1.14.19.1]
- SCD5 (138164563): stearoyl-CoA desaturase (Delta-9 desaturase) [K00507; EC 1.14.19.1]
- FASN (138142908): fatty acid synthase, animal type [K00665; EC 2.3.1.85]
- C2 (138149989): complement component 2 [K01332; EC 3.4.21.43]
- MLYCD (138149221): malonyl-CoA decarboxylase [K01578; EC 4.1.1.9]
- ACACB (138156520): acetyl-CoA carboxylase / biotin carboxylase 2 [K01946; EC 6.4.1.2, 6.3.4.14, 2.1.3.15]
- CTNNB1 (138161591): catenin beta 1 [K02105]
- CASP3 (138167346): caspase 3 [K02187; EC 3.4.22.56]
- 138167367: caspase 3 [K02187; EC 3.4.22.56]
- FADD (138144951): FAS-associated death domain protein [K02373]
- NFKB1 (138165627): nuclear factor NF-kappa-B p105 subunit [K02580]
- TCF7 (138164215): transcription factor 7 [K02620]
- RIPK1 (138173542): (RefSeq) receptor-interacting serine\/threonine-protein kinase 1 isoform X1 [K02861; EC 2.7.11.1]
- GSK3B (138147461): (RefSeq) glycogen synthase kinase-3 beta isoform X1 [K03083; EC 2.7.11.26]
- TNF (138150294): tumor necrosis factor superfamily, member 2 [K03156]
- TNFRSF1A (138175627): tumor necrosis factor receptor superfamily member 1A [K03158]
- TRADD (138159431): tumor necrosis factor receptor type 1-associated DEATH domain protein [K03171]
- TRAF3 (138173716): TNF receptor-associated factor 3 [K03174]
- TRAF6 (138163841): TNF receptor-associated factor 6 [K03175; EC 2.3.2.27]
- C1QC (138154210): complement C1q subcomponent subunit C [K03988]
- 138149984: complement component 4 [K03989]
- C3 (138157361): complement component 3 [K03990]
- C5 (138150382): complement component 5 [K03994]
- C3AR1 (138175646): C3a anaphylatoxin chemotactic receptor [K04009]
- C5AR1 (138161546): C5a anaphylatoxin chemotactic receptor 1 [K04010]
- FASLG (138144222): tumor necrosis factor ligand superfamily member 6 [K04389]
- FAS (138172147): tumor necrosis factor receptor superfamily member 6 [K04390]
- CD14 (138174161): monocyte differentiation antigen CD14 [K04391]
- CASP8 (138146686): caspase 8 [K04398; EC 3.4.22.61]
- TAB1 (138173005): TAK1-binding protein 1 [K04403]
- TAB2 (138147301): TAK1-binding protein 2 [K04404]
- MAP3K5 (138153106): (RefSeq) mitogen-activated protein kinase kinase kinase 5 [K04426; EC 2.7.11.25]
- MAP2K4 (138152711): (RefSeq) dual specificity mitogen-activated protein kinase kinase 4 isoform X1 [K04430; EC 2.7.12.2]
- MAP2K7 (138166847): (RefSeq) dual specificity mitogen-activated protein kinase kinase 7 isoform X1 [K04431; EC 2.7.12.2]
- MAP2K3 (138158622): (RefSeq) dual specificity mitogen-activated protein kinase kinase 3 isoform X1 [K04432; EC 2.7.12.2]
- MAP2K6 (138152587): (RefSeq) dual specificity mitogen-activated protein kinase kinase 6 isoform X1 [K04433; EC 2.7.12.2]
- MAPK8 (138145585): (RefSeq) mitogen-activated protein kinase 8 isoform X1 [K04440; EC 2.7.11.24]
- MAPK9 (138153422): (RefSeq) mitogen-activated protein kinase 9 isoform X1 [K04440; EC 2.7.11.24]
- MAPK10 (138165197): (RefSeq) mitogen-activated protein kinase 10 isoform X1 [K04440; EC 2.7.11.24]
- MAPK14 (138150120): (RefSeq) mitogen-activated protein kinase 14 isoform X1 [K04441; EC 2.7.11.24]
- MAPK13 (138150124): (RefSeq) mitogen-activated protein kinase 13 isoform X1 [K04441; EC 2.7.11.24]
- MAPK11 (138173051): (RefSeq) mitogen-activated protein kinase 11 [K04441; EC 2.7.11.24]
- MAPK12 (138173052): (RefSeq) mitogen-activated protein kinase 12 isoform X1 [K04441; EC 2.7.11.24]
- AKT3 (138143237): (RefSeq) RAC-gamma serine\/threonine-protein kinase [K04456; EC 2.7.11.1]
- AKT2 (138154252): (RefSeq) RAC-beta serine\/threonine-protein kinase [K04456; EC 2.7.11.1]
- AKT1 (138173755): (RefSeq) RAC-alpha serine\/threonine-protein kinase isoform X1 [K04456; EC 2.7.11.1]
- MAP3K14 (138152424): (RefSeq) mitogen-activated protein kinase kinase kinase 14 [K04466; EC 2.7.11.25]
- CHUK (138148571): (RefSeq) inhibitor of nuclear factor kappa-B kinase subunit alpha isoform X1 [K04467; EC 2.7.11.10]
- TCF7L1 (138144487): transcription factor 7-like 1 [K04490]
- TCF7L2 (138169488): transcription factor 7-like 2 [K04491]
- LEF1 (138166424): lymphoid enhancer-binding factor 1 [K04492]
- CCND1 (138144947): G1/S-specific cyclin-D1 [K04503]
- IL1B (138160790): interleukin 1 beta [K04519]
- MYD88 (138158225): myeloid differentiation primary response protein MyD88 [K04729]
- IRAK1 (138177309): (RefSeq) interleukin-1 receptor-associated kinase 1 isoform X1 [K04730; EC 2.7.11.1]
- IRAK4 (138165861): (RefSeq) interleukin-1 receptor-associated kinase 4 [K04733; EC 2.7.11.1]
- NFKBIA (138156812): NF-kappa-B inhibitor alpha [K04734]
- RELA (138144857): transcription factor p65 [K04735]
- IL17RA (138165914): interleukin 17 receptor A [K05164]
- IL17RC (138158340): interleukin 17 receptor C [K05166]
- 138142489: lipopolysaccharide-binding protein [K05399]
- LY96 (138170655): lymphocyte antigen 96 [K05400]
- TIRAP (138154853): toll-interleukin 1 receptor (TIR) domain-containing adaptor protein [K05403]
- IL6 (138161797): interleukin 6 [K05405]
- IL12A (138157732): interleukin 12A [K05406]
- TBK1 (138155514): (RefSeq) serine\/threonine-protein kinase TBK1 isoform X1 [K05410; EC 2.7.11.10]
- IRF3 (138173331): interferon regulatory factor 3 [K05411]
- 138161236: interferon tau-2-like [K05414]
- 138161237: interferon beta-like [K05415]
- IL12B (138172713): interleukin 12B [K05425]
- IL17A (138151711): interleukin 17A [K05489]
- CXCL2 (138164140): C-X-C motif chemokine 1/2/3 [K05505]
- 138169458: C-X-C motif chemokine 1/2/3 [K05505]
- TICAM1 (138160214): toll-like receptor adapter molecule 1 [K05842]
- SREBF1 (138161098): sterol regulatory element-binding transcription factor 1 [K07197]
- 138164938: 5'-AMP-activated protein kinase catalytic subunit alpha-2 isoform X1 [K07198; EC 2.7.11.31]
- 138165307: 5'-AMP-activated protein kinase catalytic subunit alpha-2-like [K07198; EC 2.7.11.31]
- PRKAA1 (138167395): (RefSeq) 5'-AMP-activated protein kinase catalytic subunit alpha-1 isoform X1 [K07198; EC 2.7.11.31]
- PRKAB1 (138156276): 5'-AMP-activated protein kinase, regulatory beta subunit [K07199]
- PRKAB2 (138162776): 5'-AMP-activated protein kinase, regulatory beta subunit [K07199]
- PRKAG3 (138151619): 5'-AMP-activated protein kinase, regulatory gamma subunit [K07200]
- PRKAG2 (138158089): 5'-AMP-activated protein kinase, regulatory gamma subunit [K07200]
- PRKAG1 (138164683): 5'-AMP-activated protein kinase, regulatory gamma subunit [K07200]
- FOXO1 (138143406): forkhead box protein O1 [K07201]
- PPARGC1A (138146910): alpha peroxisome proliferator-activated receptor gamma coactivator 1-alpha [K07202]
- IKBKB (138152084): (RefSeq) inhibitor of nuclear factor kappa-B kinase subunit beta isoform X1 [K07209; EC 2.7.11.10]
- IKBKG (138142668): (RefSeq) NF-kappa-B essential modulator isoform X1 [K07210]
- IKBKE (138151195): (RefSeq) LOW QUALITY PROTEIN: inhibitor of nuclear factor kappa-B kinase subunit epsilon [K07211; EC 2.7.11.10]
- PPARA (138169738): peroxisome proliferator-activated receptor alpha [K07294]
- ADIPOQ (138162330): adiponectin [K07296]
- ADIPOR1 (138151101): adiponectin receptor [K07297]
- ADIPOR2 (138165920): adiponectin receptor [K07297]
- CAMKK2 (138156483): (RefSeq) calcium\/calmodulin-dependent protein kinase kinase 2 isoform X1 [K07359; EC 2.7.11.17]
- 138148560: cytochrome P450 family 2 subfamily E1 [K07415; EC 1.14.14.-]
- FABP1 (138171470): fatty acid-binding protein 1, liver [K08750]
- CPT1A (138144942): carnitine O-palmitoyltransferase 1, liver isoform [K08765; EC 2.3.1.21]
- FOXO3 (138152977): forkhead box protein O3 [K09408]
- ACADVL (138142160): very long chain acyl-CoA dehydrogenase [K09479; EC 1.3.8.9]
- 138157913: very long chain acyl-CoA dehydrogenase [K09479; EC 1.3.8.9]
- 138164129: interleukin 8 [K10030]
- TLR4 (138150398): toll-like receptor 4 [K10160]
- ACACA (138153756): acetyl-CoA carboxylase / biotin carboxylase 1 [K11262; EC 6.4.1.2, 6.3.4.14, 2.1.3.15]
- SIRT1 (138148675): NAD-dependent protein deacetylase sirtuin 1 [K11411; EC 2.3.1.286]
- TAB3 (138144322): TAK1-binding protein 3 [K12793]
- TRA2A (138161785): transformer-2 protein [K12897]
- TRA2B (138162317): transformer-2 protein [K12897]
- ALDH7A1 (138161340): aldehyde dehydrogenase family 7 member A1 [K14085; EC 1.2.1.31, 1.2.1.8, 1.2.1.3]
- LPIN3 (138142521): phosphatidate phosphatase LPIN [K15728; EC 3.1.3.4]
- LPIN2 (138170410): phosphatidate phosphatase LPIN [K15728; EC 3.1.3.4]
- 138176358: carnitine O-palmitoyltransferase 1, muscle isoform [K19523; EC 2.3.1.21]
- CPT1C (138173327): carnitine O-palmitoyltransferase 1, brain isoform [K19524; EC 2.3.1.21]
- NOX4 (138148356): NADPH oxidase 4 [K21423; EC 1.6.3.-]
